# Amino sugar and nucleotide sugar metabolism - Cephus cinctus (wheat stem sawfly)
KEGG pathway ccin00520
Organism: Cephus cinctus (wheat stem sawfly) (Eukaryotes > Animals > Insects > Hymenoptera)
Derived from the reference map by orthology, which does not show that the pathway is active here.
Class: Metabolism > Carbohydrate metabolism

UDP-GlcNAc biosynthesis, eukaryotes, Fru-6P => UDP-GlcNAc (module M00892, complete in this genome):
Step 1: D-Fructose 6-phosphate => D-Glucosamine 6-phosphate. L-Glutamine + D-Fructose 6-phosphate <=> L-Glutamate + D-Glucosamine 6-phosphate (R00768, EC 2.6.1.16). Catalysed by glutamine---fructose-6-phosphate transaminase (isomerizing): 107265084.
Step 2: D-Glucosamine 6-phosphate => N-Acetyl-D-glucosamine 6-phosphate. Acetyl-CoA + D-Glucosamine 6-phosphate <=> CoA + N-Acetyl-D-glucosamine 6-phosphate (R02058, EC 2.3.1.4). Catalysed by glucosamine-phosphate N-acetyltransferase: Gnpnat (107269024).
Step 3: N-Acetyl-D-glucosamine 6-phosphate <=> N-Acetyl-alpha-D-glucosamine 1-phosphate (R08193, EC 5.4.2.3). Catalysed by phosphoacetylglucosamine mutase: nst (107274800).
Step 4: N-Acetyl-alpha-D-glucosamine 1-phosphate => UDP-N-acetyl-alpha-D-glucosamine. UTP + N-Acetyl-alpha-D-glucosamine 1-phosphate <=> Diphosphate + UDP-N-acetyl-alpha-D-glucosamine (R00416, EC 2.7.7.23). Catalysed by UDP-N-acetylglucosamine/UDP-N-acetylgalactosamine diphosphorylase: mmy (107269403).

UDP-Glc biosynthesis, Glc => UDP-Glc (module M00549, complete in this genome):
Step 1: alpha-D-Glucose => alpha-D-Glucose 6-phosphate. ATP + alpha-D-Glucose <=> ADP + alpha-D-Glucose 6-phosphate (R01786, EC 2.7.1.1). Catalysed by hexokinase: 107265122, Hex-A (107263084).
Step 2: alpha-D-Glucose 6-phosphate <=> D-Glucose 1-phosphate. D-Glucose 1-phosphate <=> alpha-D-Glucose 6-phosphate (R00959, EC 5.4.2.2). Catalysed by phosphoglucomutase: Pgm1 (107268941); phosphoglucomutase / phosphopentomutase: Pgm2a (107263717).
Step 3: D-Glucose 1-phosphate <=> UDP-glucose. UTP + D-Glucose 1-phosphate <=> Diphosphate + UDP-glucose (R00289, EC 2.7.7.9). Catalysed by UTP--glucose-1-phosphate uridylyltransferase: UGP (107269099).

GDP-Man biosynthesis, Man => GDP-Man (module M01015, complete in this genome):
Step 1: D-Mannose => D-Mannose 6-phosphate. ATP + D-Mannose <=> ADP + D-Mannose 6-phosphate (R01326, EC 2.7.1.1). Catalysed by hexokinase: 107265122, Hex-A.
Step 2: D-Mannose 6-phosphate <=> D-Mannose 1-phosphate (R01818, EC 5.4.2.8). Catalysed by phosphomannomutase: Pmm2 (107264633).
Step 3: D-Mannose 1-phosphate <=> GDP-mannose. GTP + D-Mannose 1-phosphate <=> Diphosphate + GDP-mannose (R00885, EC 2.7.7.13). Catalysed by mannose-1-phosphate guanylyltransferase: Gmppa (107270331), Gmppb (107269962).

UDP-Gal biosynthesis, Gal => UDP-Gal (module M00554, complete in this genome):
Step 1: alpha-D-Galactose => alpha-D-Galactose 1-phosphate. ATP + alpha-D-Galactose <=> ADP + alpha-D-Galactose 1-phosphate (R01092, EC 2.7.1.6). Catalysed by galactokinase: 107269030.
Step 2: alpha-D-Galactose 1-phosphate <=> UDP-alpha-D-galactose. UDP-glucose + alpha-D-Galactose 1-phosphate <=> D-Glucose 1-phosphate + UDP-alpha-D-galactose (R00955, EC 2.7.7.12). Catalysed by UDPglucose--hexose-1-phosphate uridylyltransferase: Galt (107269847).

UDP-Xyl/L-Ara biosynthesis, UDP-Glc => UDP-Xyl => UDP-L-Ala (module M00997, partly present):
Step 1: UDP-glucose => UDP-glucuronate. UDP-glucose + H2O + 2 NAD+ <=> UDP-glucuronate + 2 NADH + 2 H+ (R00286, EC 1.1.1.22). Catalysed by UDPglucose 6-dehydrogenase: sgl (107267577).
Step 2: UDP-glucuronate => UDP-D-xylose. UDP-glucuronate <=> UDP-D-xylose + CO2 (R01384, EC 4.1.1.35). Catalysed by UDP-glucuronate decarboxylase: Uxs (107269612).
Step 3: UDP-D-xylose <=> UDP-L-arabinose. Reaction R01473. No gene is listed for this step.

Further reactions:
  N-Acetyl-alpha-D-galactosamine 1-phosphate <=> UDP-N-acetyl-D-galactosamine. UTP + N-Acetyl-alpha-D-galactosamine 1-phosphate <=> Diphosphate + UDP-N-acetyl-D-galactosamine (R10183, EC 2.7.7.83). Catalysed by UDP-N-acetylglucosamine/UDP-N-acetylgalactosamine diphosphorylase: mmy.
  N-Acetyl-D-glucosamine => N-Acetyl-D-glucosamine 6-phosphate. ATP + N-Acetyl-D-glucosamine <=> ADP + N-Acetyl-D-glucosamine 6-phosphate (R01201, EC 2.7.1.59). Catalysed by N-acetylglucosamine kinase: Nagk (107272014).
  D-Fructose 6-phosphate <=> D-Mannose 6-phosphate. D-Mannose 6-phosphate <=> D-Fructose 6-phosphate (R00772, EC 5.3.1.8). Catalysed by mannose-6-phosphate isomerase: Mpi (107268764).
  UDP-glucose <=> UDP-alpha-D-galactose (R00291, EC 5.1.3.2). Catalysed by UDP-glucose 4-epimerase: Gale (107273467), 107266481.
  D-Glucosamine 6-phosphate => D-Fructose 6-phosphate. D-Glucosamine 6-phosphate + H2O <=> D-Fructose 6-phosphate + Ammonia (R00765, EC 3.5.99.6). Catalysed by glucosamine-6-phosphate deaminase: Oscillin (107273166).
  UDP-N-acetyl-alpha-D-glucosamine => Chitin. UDP-N-acetyl-alpha-D-glucosamine + Chitin <=> UDP + Chitin (R02335, EC 2.4.1.16). Catalysed by chitin synthase: 107264603, kkv (107274340).
  Chitin => N-Acetyl-D-glucosamine. Chitin + H2O <=> N-Acetyl-D-glucosamine + Chitin (R01206, EC 3.2.1.14). Catalysed by chitinase: 107267018, 107267225, 107267574, Cht7 (107267807), 107268838, 107262780, 107270251, 107262922, 107262923, 107262924, 107262925, 107270781.
  N-Acetyl-D-glucosamine 6-phosphate => D-Glucosamine 6-phosphate. N-Acetyl-D-glucosamine 6-phosphate + H2O <=> D-Glucosamine 6-phosphate + Acetate (R02059, EC 3.5.1.25). Catalysed by N-acetylglucosamine-6-phosphate deacetylase: 107268559.
  D-Glucosamine => D-Glucosamine 6-phosphate. ATP + D-Glucosamine <=> ADP + D-Glucosamine 6-phosphate (R01961, EC 2.7.1.1). Catalysed by hexokinase: 107265122, Hex-A.
  Chitin => Chitobiose. Chitin + H2O <=> Chitobiose + Chitin (R02334, EC 3.2.1.14). Catalysed by chitinase: 107267018, 107267225, 107267574, Cht7, 107268838, 107262780, 107270251, 107262922, 107262923, 107262924, 107262925, 107270781.
  Chitobiose => N-Acetyl-D-glucosamine. Chitobiose + H2O <=> 2 N-Acetyl-D-glucosamine (R00022, EC 3.2.1.52). Catalysed by hexosaminidase: 107267030, Hexo1 (107267177), 107267827.
  alpha-D-Glucose 6-phosphate <=> beta-D-Fructose 6-phosphate (R02740, EC 5.3.1.9). Catalysed by glucose-6-phosphate isomerase: Pgi (107270682).
  alpha-D-Glucose 6-phosphate <=> D-Fructose 6-phosphate (R13199, EC 5.3.1.9). Catalysed by glucose-6-phosphate isomerase: Pgi.
  GDP-L-fucose <=> GDP-4-dehydro-6-deoxy-D-mannose. GDP-L-fucose + NADP+ <=> GDP-4-dehydro-6-deoxy-D-mannose + NADPH + H+ (R05692, EC 1.1.1.271). Catalysed by GDP-L-fucose synthase: Gmer (107270984).
  D-Fructose => D-Fructose 6-phosphate. ATP + D-Fructose <=> ADP + D-Fructose 6-phosphate (R00760, EC 2.7.1.1). Catalysed by hexokinase: 107265122, Hex-A.
  N-Acetyl-D-galactosamine => N-Acetyl-alpha-D-galactosamine 1-phosphate. N-Acetyl-D-galactosamine + ATP <=> N-Acetyl-alpha-D-galactosamine 1-phosphate + ADP (R08967, EC 2.7.1.157). Catalysed by N-acetylgalactosamine kinase: Galk (107271008).

Other genes on the map:
  107274984: N-acylneuraminate-9-phosphatase [K01097; EC 3.1.3.29]
  107265433: N-acetylneuraminate lyase [K01639; EC 4.1.3.3]
  107264723: NADH-cytochrome b5 reductase-like [K00326; EC 1.6.2.2]
  107273720: NADH-cytochrome b5 reductase 3 isoform X1 [K00326; EC 1.6.2.2]
  107267748: NADH-cytochrome b5 reductase 2-like isoform X1 [K00326; EC 1.6.2.2]
  107270197: cytochrome b5 reductase 4 isoform X1 [K00326; EC 1.6.2.2]
  Gmd (107269245): GDP-mannose 4,6 dehydratase [K01711; EC 4.2.1.47]

Compounds on the reference map, across all species:
UDP-glucose; D-Glucose; UDP-N-acetyl-alpha-D-glucosamine; UDP-alpha-D-galactose; D-Fructose 6-phosphate; D-Fructose; GDP-mannose; D-Glucose 1-phosphate; CMP-N-acetylneuraminate; N-Acetyl-D-glucosamine; D-Mannose; UDP-glucuronate; D-Xylose; UDP-D-xylose; D-Glucuronate; UDP-N-acetyl-D-galactosamine; D-Arabinose; L-Arabinose; alpha-D-Glucose; N-Acetylneuraminate; D-Mannose 6-phosphate; GDP-L-fucose; D-Glucosamine; D-Galacturonate; D-Glucosamine 6-phosphate; N-Acetyl-D-glucosamine 6-phosphate; GDP-glucose; alpha-D-Galactose 1-phosphate; Chitin; ADP-glucose; CDP-glucose; UDP-D-galacturonate; D-Mannose 1-phosphate; N-Acetyl-D-mannosamine; alpha-D-Glucose 6-phosphate; Pectin; Chitosan; UDP-L-arabinose; GDP-D-mannuronate; alpha-D-Galactose; Ferricytochrome b5; Ferrocytochrome b5; L-Fucose; UDP-N-acetylmuramate; N-Acetyl-D-galactosamine; UDP-N-acetyl-D-mannosamine; CDP-4-dehydro-6-deoxy-D-glucose; GDP-4-dehydro-6-deoxy-D-mannose; UDP-apiose; Chitobiose; CDP-abequose; UDP-L-rhamnose; GDP-L-galactose; 1,4-beta-D-Xylan; Arabinan; N-Acetylmuramate; GDP-6-deoxy-D-talose; L-Fucose 1-phosphate; GDP-6-deoxy-D-mannose; N-Glycoloyl-neuraminate; CDP-3,6-dideoxy-D-glucose; CDP-3,6-dideoxy-D-mannose; CMP-N-glycoloylneuraminate; UDP-alpha-D-galactofuranose; beta-L-Arabinose 1-phosphate; 1-Phospho-alpha-D-galacturonate; UDP-4-dehydro-6-deoxy-D-glucose; N-Acetyl-D-mannosamine 6-phosphate; CDP-4-dehydro-3,6-dideoxy-D-glucose; N-Acetyl-alpha-D-glucosamine 1-phosphate; UDP-N-acetyl-2-amino-2-deoxy-D-glucuronate; UDP-2-acetamido-4-dehydro-2,6-dideoxyglucose; UDP-2-acetamido-4-amino-2,4,6-trideoxy-alpha-D-glucose; UDP-N-acetyl-3-(1-carboxyvinyl)-D-glucosamine; D-Glucuronate 1-phosphate; D-Glucosaminide; alpha-D-Glucosamine 1-phosphate; UDP-N-acetyl-D-mannosaminouronate; N-Acetylneuraminate 9-phosphate; D-Galactosamine 6-phosphate; UDP-6-sulfoquinovose; UDP-N-acetyl-D-galactosaminuronic acid; GDP-L-gulose; UDP-L-Ara4N; UDP-L-Ara4FN; UDP-L-Ara4O; Undecaprenyl phosphate alpha-L-Ara4FN; Undecaprenyl phosphate alpha-L-Ara4N; alpha-D-Arabinopyranose 1-phosphate; N-Acetylmuramic acid 6-phosphate; GDP-D-arabinopyranose; CDP-4-dehydro-3,6-dideoxy-D-glucose epimer; CDP-ascarylose; UDP-4-keto-rhamnose; N-Acetyl-alpha-D-galactosamine 1-phosphate; UDP-L-arabinofuranose; UDP-2,3-diacetamido-2,3-dideoxy-alpha-D-glucuronate; UDP-2,3-diacetamido-2,3-dideoxy-alpha-D-mannuronate; 1,6-Anhydro-N-acetyl-beta-muramate; UDP-2-acetamido-2,6-dideoxy-beta-L-arabino-hexos-4-ulose; UDP-4-amino-4,6-dideoxy-N-acetyl-beta-L-altrosamine; UDP-2,4-bis(acetamido)-2,4,6-trideoxy-beta-L-altropyranose; 2,4-Bis(acetamido)-2,4,6-trideoxy-beta-L-altropyranose; Pseudaminic acid; CMP-pseudaminic acid; UDP-N,N'-diacetylbacillosamine; UDP-2-acetamido-3-amino-2,3-dideoxy-alpha-D-glucuronate; UDP-2-acetamido-2-deoxy-alpha-D-ribo-hex-3-uluronate; N,N'-Diacetyllegionaminate; CMP-N,N'-diacetyllegionaminate; 2,4-Diacetamido-2,4,6-trideoxy-D-mannopyranose; GDP-4-amino-4,6-dideoxy-alpha-D-mannose; GDP-4-acetamido-4,6-dideoxy-alpha-D-mannose; 3-Deoxy-D-glycero-D-galacto-non-2-ulopyranosonate; N-Acetylmuramic acid alpha-1-phosphate; 3-Deoxy-D-glycero-D-galacto-non-2-ulopyranosonate 9-phosphate; CMP-3-deoxy-D-glycero-D-galacto-non-2-ulopyranosonate; alpha-D-Galactosamine 1-phosphate

Modules complete in this genome:
  UDP-Glc biosynthesis, Glc => UDP-Glc (M00549)
  UDP-Gal biosynthesis, Gal => UDP-Gal (M00554)
  UDP-GlcNAc biosynthesis, eukaryotes, Fru-6P => UDP-GlcNAc (M00892)
  UDP-GlcNAc biosynthesis, GlcNAc => UDP-GlcNAc (M01003)
  GDP-Man biosynthesis, Man => GDP-Man (M01015)
  GDP-Man biosynthesis, Fru-6P => GDP-Man (M01000)

Related pathways:
  Glycolysis / Gluconeogenesis; Pentose and glucuronate interconversions; Fructose and mannose metabolism; Galactose metabolism; Ascorbate and aldarate metabolism; Starch and sucrose metabolism; N-Glycan biosynthesis
